MapMan bin: Phytohormone action > brassinosteroid > perception and signal transduction > receptor complex > receptor protein kinase (BRI/BRL)
Species: Zea mays
Database: MapMan bin assignment (PLAZA 5.0)
Identifier: 11.3.2.1.1
Parent bin: Phytohormone action > brassinosteroid > perception and signal transduction > receptor complex

Genes assigned to this bin (5):
- LOC103632518 (brassinosteroid LRR receptor kinase BRL1)
- Zm00001eb177520
- LOC103636232 (brassinosteroid LRR receptor kinase)
- LOC103637953 (brassinosteroid LRR receptor kinase BRL2)
- LOC103642983 (brassinosteroid LRR receptor kinase BRI1)
